Methylglyoxal degradation in Fusarium nygamai

Class: Secondary metabolite metabolism. Proteins placed by automatic annotation (unreviewed entries).

Sub-pathway: (R)-lactate from methylglyoxal
Step 2 of 2: hydroxyacylglutathione hydrolase (EC 3.1.2.6). Genes: FNYG_03440 (A0A2K0WLH1)
  an S-(2-hydroxyacyl)glutathione + H2O = a 2-hydroxy carboxylate + glutathione + H(+) [RHEA:21864]

Not placed at a step:
Other members. Genes: FNYG_00692 (A0A2K0WTS7)
